A KEGG organism pathway
Organism: Alicycliphilus denitrificans BC (Prokaryotes > Bacteria > Betaproteobacteria > Alicycliphilus)
Projected from a reference pathway through KEGG orthologs, so not all of it need apply to this organism.

## Reaction sequence 1
1) D-Fructose 6-phosphate + D-Glyceraldehyde 3-phosphate <=> D-Erythrose 4-phosphate + D-Xylulose 5-phosphate (R01067, EC 2.2.1.1). Catalysed by transketolase: Alide_4169, Alide_2368, Alide_2369, Alide_2375.
2) D-Erythrose 4-phosphate + D-Fructose 6-phosphate <=> Sedoheptulose 7-phosphate + D-Glyceraldehyde 3-phosphate. Sedoheptulose 7-phosphate + D-Glyceraldehyde 3-phosphate <=> D-Erythrose 4-phosphate + D-Fructose 6-phosphate (R08575, EC 2.2.1.2). Catalysed by transaldolase: Alide_0816.
3) Sedoheptulose 7-phosphate + D-Glyceraldehyde 3-phosphate <=> D-Ribose 5-phosphate + D-Xylulose 5-phosphate (R01641, EC 2.2.1.1). Catalysed by transketolase: Alide_4169, Alide_2368, Alide_2369, Alide_2375.
4) D-Xylulose 5-phosphate <=> D-Ribulose 5-phosphate. D-Ribulose 5-phosphate <=> D-Xylulose 5-phosphate (R01529, EC 5.1.3.1). Catalysed by ribulose-phosphate 3-epimerase: Alide_4056.
5) D-Ribulose 5-phosphate <=> D-Ribose 5-phosphate. D-Ribose 5-phosphate <=> D-Ribulose 5-phosphate (R01056, EC 5.3.1.6). Catalysed by ribose 5-phosphate isomerase A: Alide_2220.

## Reaction sequence 2 (genes listed for only part of it)
1) beta-D-Glucose 6-phosphate => D-Glucono-1,5-lactone 6-phosphate. Reaction R02736 or R10907. No gene is listed for this step.
2) D-Glucono-1,5-lactone 6-phosphate => 6-Phospho-D-gluconate. D-Glucono-1,5-lactone 6-phosphate + H2O <=> 6-Phospho-D-gluconate (R02035, EC 3.1.1.31). Catalysed by 6-phosphogluconolactonase: Alide_3463.
3) 6-Phospho-D-gluconate => D-Ribulose 5-phosphate. Reaction R01528 or R10221. No gene is listed for this step.
4) D-Ribulose 5-phosphate <=> D-Xylulose 5-phosphate. Reaction R01529 (Alide_4056), as in step 4 of reaction sequence 1.
5) From the product of step 3: D-Ribulose 5-phosphate <=> D-Ribose 5-phosphate. Reaction R01056 (Alide_2220), as in step 5 of reaction sequence 1.
6) D-Ribose 5-phosphate + D-Xylulose 5-phosphate <=> Sedoheptulose 7-phosphate + D-Glyceraldehyde 3-phosphate. Reaction R01641 (Alide_4169, Alide_2368, Alide_2369, Alide_2375), as in step 3 of reaction sequence 1.
7) Sedoheptulose 7-phosphate + D-Glyceraldehyde 3-phosphate <=> D-Erythrose 4-phosphate + D-Fructose 6-phosphate. Reaction R08575 (Alide_0816), as in step 2 of reaction sequence 1.
8) D-Erythrose 4-phosphate + D-Xylulose 5-phosphate <=> D-Fructose 6-phosphate + D-Glyceraldehyde 3-phosphate. Reaction R01067 (Alide_4169, Alide_2368, Alide_2369, Alide_2375), as in step 1 of reaction sequence 1.
9) D-Fructose 6-phosphate <=> alpha-D-Glucose 6-phosphate. alpha-D-Glucose 6-phosphate <=> D-Fructose 6-phosphate (R13199, EC 5.3.1.9). Catalysed by glucose-6-phosphate isomerase: Alide_0817.
10) alpha-D-Glucose 6-phosphate <=> beta-D-Glucose 6-phosphate (R02739, EC 5.3.1.9). Catalysed by glucose-6-phosphate isomerase: Alide_0817.

## Reaction sequence 3 (genes listed for only part of it)
1) beta-D-Glucose 6-phosphate => D-Glucono-1,5-lactone 6-phosphate. Reaction R02736. No gene is listed for this step.
2) D-Glucono-1,5-lactone 6-phosphate => 6-Phospho-D-gluconate. Reaction R02035 (Alide_3463), as in step 2 of reaction sequence 2.
3) 6-Phospho-D-gluconate => 2-Dehydro-3-deoxy-6-phospho-D-gluconate. 6-Phospho-D-gluconate <=> 2-Dehydro-3-deoxy-6-phospho-D-gluconate + H2O (R02036, EC 4.2.1.12). Catalysed by phosphogluconate dehydratase: Alide_2654.
4) 2-Dehydro-3-deoxy-6-phospho-D-gluconate <=> D-Glyceraldehyde 3-phosphate + Pyruvate (R05605, EC 4.1.2.14). Catalysed by 2-dehydro-3-deoxyphosphogluconate aldolase / (4S)-4-hydroxy-2-oxoglutarate aldolase: Alide_2653.

## Reaction sequence 4 (genes listed for only part of it)
1) D-Ribulose 5-phosphate + Formaldehyde <=> D-arabino-Hex-3-ulose 6-phosphate. Reaction R05338. No gene is listed for this step.
2) D-arabino-Hex-3-ulose 6-phosphate <=> D-Fructose 6-phosphate. Reaction R05339. No gene is listed for this step.
3) D-Fructose 6-phosphate => D-Fructose 1,6-bisphosphate. ATP + D-Fructose 6-phosphate <=> ADP + D-Fructose 1,6-bisphosphate (R00756, EC 2.7.1.11). Catalysed by ATP-dependent phosphofructokinase / diphosphate-dependent phosphofructokinase: Alide_3167.
4) D-Fructose 1,6-bisphosphate <=> D-Glyceraldehyde 3-phosphate. D-Fructose 1,6-bisphosphate <=> Glycerone phosphate + D-Glyceraldehyde 3-phosphate (R01068, EC 4.1.2.13). Catalysed by fructose-bisphosphate aldolase, class II: Alide_4158.

## Further reactions
* D-Ribose 5-phosphate <=> 5-Phospho-alpha-D-ribose 1-diphosphate. ATP + D-Ribose 5-phosphate <=> AMP + 5-Phospho-alpha-D-ribose 1-diphosphate (R01049, EC 2.7.6.1). Catalysed by ribose-phosphate pyrophosphokinase: Alide_0982.
* D-Fructose 6-phosphate <=> D-Fructose 1,6-bisphosphate. Diphosphate + D-Fructose 6-phosphate <=> Orthophosphate + D-Fructose 1,6-bisphosphate (R00764, EC 2.7.1.90). Catalysed by ATP-dependent phosphofructokinase / diphosphate-dependent phosphofructokinase: Alide_3167.
* D-Fructose 1,6-bisphosphate => D-Fructose 6-phosphate. D-Fructose 1,6-bisphosphate + H2O <=> D-Fructose 6-phosphate + Orthophosphate (R00762, EC 3.1.3.11). Catalysed by fructose-1,6-bisphosphatase I: Alide_1484.
* alpha-D-Glucose 6-phosphate <=> beta-D-Fructose 6-phosphate (R02740, EC 5.3.1.9). Catalysed by glucose-6-phosphate isomerase: Alide_0817.
* D-Gluconic acid => 6-Phospho-D-gluconate. ATP + D-Gluconic acid <=> ADP + 6-Phospho-D-gluconate (R01737, EC 2.7.1.12). Catalysed by gluconokinase: Alide_2658.
* D-Gluconic acid <=> 2-Keto-D-gluconic acid. D-Gluconic acid + NADP+ <=> 2-Keto-D-gluconic acid + NADPH + H+ (R01739, EC 1.1.1.215). Catalysed by glyoxylate/hydroxypyruvate/2-ketogluconate reductase: Alide_1537.
* D-Glycerate => 2-Phospho-D-glycerate. D-Glycerate + ATP <=> 2-Phospho-D-glycerate + ADP (R08572, EC 2.7.1.165). Catalysed by glycerate 2-kinase: Alide_3101.
* D-Glucono-1,5-lactone => D-Gluconic acid. D-Glucono-1,5-lactone + H2O <=> D-Gluconic acid (R01519, EC 3.1.1.17). Catalysed by gluconolactonase: Alide_0353.

Name of this pathway: Pentose phosphate pathway - Alicycliphilus denitrificans BC
KEGG pathway adn00030
Class: Metabolism > Carbohydrate metabolism

The pentose phosphate pathway is a process of glucose turnover that produces NADPH as reducing equivalents and pentoses as essential parts of nucleotides. There are two different phases in the pathway. One is irreversible oxidative phase in which glucose-6P is converted to ribulose-5P by oxidative decarboxylation, and NADPH is generated. The other is reversible non-oxidative phase in which phosphorylated sugars are interconverted to generate xylulose-5P, ribulose-5P, and ribose-5P. Phosphoribosyl pyrophosphate (PRPP) formed from ribose-5P is an activated compound used in the biosynthesis of histidine and purine/pyrimidine nucleotides. This pathway map also shows the Entner-Doudoroff pathway where 6-P-gluconate is dehydrated and then cleaved into pyruvate and glyceraldehyde-3P.

## Modules complete in this genome
* PRPP biosynthesis, ribose-5P => PRPP (M00005)
* Pentose phosphate pathway, non-oxidative phase, fructose-6P => ribose-5P (M00007)
